AGORA2 Roseburia inulinivorans ERR1203941: Vitamin B12 metabolism
Organism: Roseburia inulinivorans ERR1203941
20 reactions and 11 genes.

1. adenosylcobyric acid synthase (glutamine-hydrolysing), EC 6.3.5.10
   Adenosyl cobyrinate diamide + 4 ATP + 4 L-glutamine + 4 Water -> adenosyl-cobyric acid + 4 ADP + 4 L-glutamate + 4 proton + 4 hydrogenphosphate  (cytosol)
   Genes: ERR1203941.contigs.RAST.CDS.1928

2. adenosylcobinamide-phosphate synthase, EC 6.3.1.10
   adenosyl-cobyric acid + 1-Aminopropan-2-ol + ATP -> Adenosyl cobinamide + ADP + proton + hydrogenphosphate  (cytosol)
   Genes: ERR1203941.contigs.RAST.CDS.1934

3. Adenosyl cobinamide kinase, EC 2.7.1.156
   Adenosyl cobinamide + ATP -> Adenosyl cobinamide phosphate + ADP + proton  (cytosol)
   Genes: ERR1203941.contigs.RAST.CDS.1930

4. Adenosyl cobinamide phosphate guanyltransferase, EC 2.7.1.156
   Adenosyl cobinamide phosphate + GTP + proton -> Adenosine-GDP-cobinamide + Diphosphate  (cytosol)
   Genes: ERR1203941.contigs.RAST.CDS.1930

5. Adenosylcobalamin 5-phosphate synthase, EC 3.1.3.73
   Adenosine-GDP-cobinamide + N1-(alpha-D-ribosyl)-5,6-dimethylbenzimidazole -> Adenosylcobalamin + GMP + proton  (cytosol)
   Genes: ERR1203941.contigs.RAST.CDS.1931

6. Adenosyl cobinamide kinase (GTP), EC 2.7.1.156
   Adenosyl cobinamide + GTP -> Adenosyl cobinamide phosphate + GDP + proton  (cytosol)
   Genes: ERR1203941.contigs.RAST.CDS.1930

7. Cobinamide adenyltransferase, EC 2.5.1.17
   ATP + Cobinamide + proton <-> Adenosyl cobinamide + triphosphate(5-)  (cytosol)

8. adenosylcobinamide-phosphate synthase, EC 6.3.1.10
   adenosyl-cobyric acid + D-1-Aminopropan-2-ol O-phosphate + ATP -> Adenosyl cobinamide phosphate + ADP + proton + hydrogenphosphate  (cytosol)
   Genes: ERR1203941.contigs.RAST.CDS.1934

9. NADH cobIIalamin oxidoreductase, EC 1.16.1.4
   2 Cob(I)alamin + proton + Nicotinamide adenine dinucleotide <-> 2 Cob(II)alamin + Nicotinamide adenine dinucleotide - reduced  (cytosol)
   Genes: ERR1203941.contigs.RAST.CDS.2873

10. precorrin-3B C17-methyltransferase, EC 2.1.1.131
   S-Adenosyl-L-methionine + cobalt-precorrin 3 -> S-Adenosyl-L-homocysteine + cobalt-precorrin 4  (cytosol)
   Genes: ERR1203941.contigs.RAST.CDS.1940

11. precorrin-4 C11-methyltransferase, EC 2.1.1.133
   S-Adenosyl-L-methionine + cobalt-precorrin 4 -> S-Adenosyl-L-homocysteine + cobalt-precorrin 5 + proton  (cytosol)
   Genes: ERR1203941.contigs.RAST.CDS.1938

12. precorrin-8X methylmutase, EC 5.4.1.2
   cobalt-precorrin 8 <-> Cobyrinate  (cytosol)
   Genes: ERR1203941.contigs.RAST.CDS.1936

13. Oxygen Independent coproporphyrinogen-III oxidase, EC 1.3.99.22
   2 S-Adenosyl-L-methionine + Coproporphyrinogen III -> 2 Carbon dioxide + 2 5-Deoxyadenosine + 2 L-methionine + Protoporphyrinogen IX  (cytosol)

14. precorrin-3B C17-methyltransferase, EC 2.1.1.131
   S-Adenosyl-L-methionine + Precorrin 3B -> S-Adenosyl-L-homocysteine + 3 proton + Precorrin 4  (cytosol)
   Genes: ERR1203941.contigs.RAST.CDS.1940

15. precorrin-4 C11-methyltransferase, EC 2.1.1.133
   S-Adenosyl-L-methionine + Precorrin 4 -> S-Adenosyl-L-homocysteine + proton + Precorrin 5  (cytosol)
   Genes: ERR1203941.contigs.RAST.CDS.1938

16. precorrin-8X methylmutase, EC 5.4.1.2
   proton + Precorrin 8 -> Hydrogenobyrinate  (cytosol)
   Genes: ERR1203941.contigs.RAST.CDS.1936

17. alpha-ribazole 5-phosphate phosphatase, EC 3.1.3.-
   N1-(5-Phospho-alpha-D-ribosyl)-5,6-dimethylbenzimidazole + Water -> hydrogenphosphate + N1-(alpha-D-ribosyl)-5,6-dimethylbenzimidazole  (cytosol)
   Genes: ERR1203941.contigs.RAST.CDS.2231

18. sirohydrochlorin cobaltochelatase, irreversible, EC 4.99.1.3
   Co2+ + sirohydrochlorin -> cobalt-precorrin 2 + proton  (cytosol)
   Genes: ERR1203941.contigs.RAST.CDS.1944

19. sirohydrochlorin ferrochelatase, EC 2.1.1.107, 1.3.1.76, 4.99.1.4
   Fe2+ + sirohydrochlorin -> 3 proton + Siroheme  (cytosol)
   Genes: ERR1203941.contigs.RAST.CDS.1944

20. threonine-phosphate decarboxylase, EC 4.1.1.81
   proton + L-Threonine O-3-phosphate -> D-1-Aminopropan-2-ol O-phosphate + Carbon dioxide  (cytosol)
   Genes: ERR1203941.contigs.RAST.CDS.1935

Genes: ERR1203941.contigs.RAST.CDS.1930, ERR1203941.contigs.RAST.CDS.1934, ERR1203941.contigs.RAST.CDS.1928, ERR1203941.contigs.RAST.CDS.1931, ERR1203941.contigs.RAST.CDS.2873, ERR1203941.contigs.RAST.CDS.1940, ERR1203941.contigs.RAST.CDS.1938, ERR1203941.contigs.RAST.CDS.1936, ERR1203941.contigs.RAST.CDS.2231, ERR1203941.contigs.RAST.CDS.1944, ERR1203941.contigs.RAST.CDS.1935